# Arginine and proline metabolism - Mycoplasmopsis edwardii
KEGG pathway medw00330
Organism: Mycoplasmopsis edwardii (Prokaryotes > Bacteria > Mycoplasmatota > Mycoplasmopsis)
The steps and any description are KEGG's general ones. This genome's genes are matched to them by orthology.
Class: Metabolism > Amino acid metabolism

[Reactions]
- N4-Acetylaminobutanal => 4-Acetamidobutanoate. N4-Acetylaminobutanal + NAD+ + H2O <=> 4-Acetamidobutanoate + NADH + H+ (R05050, EC 1.2.1.3). Catalysed by aldehyde dehydrogenase (NAD+): calB (NCTC10132_00058).
- 4-Aminobutyraldehyde => 4-Aminobutanoate. 4-Aminobutyraldehyde + NADP+ + H2O <=> 4-Aminobutanoate + NADPH + H+ (R01986, EC 1.2.1.3). Catalysed by aldehyde dehydrogenase (NAD+): calB.
- 4-Aminobutyraldehyde => 4-Aminobutanoate. 4-Aminobutyraldehyde + NAD+ + H2O <=> 4-Aminobutanoate + NADH + H+ (R02549, EC 1.2.1.3). Catalysed by aldehyde dehydrogenase (NAD+): calB.
- Peptide => L-Proline. Peptide + H2O <=> L-Proline + Peptide (R00135, EC 3.4.11.5). Catalysed by proline iminopeptidase: pip_1 (NCTC10132_01210).
